(R)-mevalonate biosynthesis in Piaya cayana

Class: Metabolic intermediate biosynthesis. Proteins placed by automatic annotation (unreviewed entries).

Sub-pathway: (R)-mevalonate from acetyl-CoA
Step 2 of 3: hydroxymethylglutaryl-CoA synthase (EC 2.3.3.10). Genes: Hmgcs1 (PIACAY_R10813, A0A850XIE3), Hmgcs2 (PIACAY_R12907, A0A850XQ67)
  acetoacetyl-CoA + acetyl-CoA + H2O = (3S)-3-hydroxy-3-methylglutaryl-CoA + CoA + H(+) [RHEA:10188]
